Organism: Danio rerio

Inferred computationally, by protein orthology, from the curated human pathway; names of forms and residue numbers follow that pathway's proteins.

Steps, following the curated links (steps without a link are placed after those that make their inputs):

(1) Translocation of PDGF from ER to Golgi
Inputs: PDGF precursor dimers (AA, BB, A/B, CC, DD) [endoplasmic reticulum lumen]
Outputs: PDGF precursor dimers (AA, BB, A/B, CC, DD) [Golgi membrane]
Where:
  PDGF precursor dimers (AA, BB, A/B, CC, DD) = any of PDGF A-chain precursor dimer, PDGF B-chain precursor dimer, PDGF-C chain precursor dimer, PDGF AB precursor heterodimer
  PDGF A-chain precursor dimer = complex of 2 pdgfab(1-211)
  PDGF B-chain precursor dimer = complex of 2 pdgfbb(1-241)
  PDGF-C chain precursor dimer = complex of 2 PDGFC-1
  PDGF AB precursor heterodimer = complex of pdgfbb(1-241), pdgfab(1-196)
References, PMID: 15207811, 1639841
Leads to: step 2, step 11, step 5, step 4

(2) PDGF-AA clevage by Furin
Inputs: proPDGF-AA dimer [Golgi membrane]
Outputs: 2 pdgfab(1-86) [Golgi lumen] + active PDGF-AA dimer [extracellular region]
Catalyst: FURIN [Golgi membrane], serine-type endopeptidase activity (EC 3.4.21.-)
Where:
  proPDGF-AA dimer = complex of 2 pdgfab(1-196)
  active PDGF-AA dimer = complex of 2 pdgfab(87-211)
References, PMID: 15207811, 10508235, 1639841, 12463163, 2842868, 16007151
Leads to: step 6, step 3

(3) PDGF binds to extracellular matrix proteins
Inputs: 2 PDGF A and B chains with retention motif + Extracellular matrix ligands
Outputs: PDGF A and B chains:ECM complex
Takes place in: extracellular region
Where:
  PDGF A and B chains with retention motif = any of pdgfbb(82-241), pdgfab(87-211)
  Extracellular matrix ligands = any of Collagens, SPP1, Heparan sulphate, Thrombospondin
  Collagens = any of Collagen type II fibril, Collagen type III fibril
  Heparan sulphate = any of Heparan sulfate N-acetyl-alpha-D-glucosaminide, Heparan sulfate alpha-D-glucosaminide
  Heparan sulfate N-acetyl-alpha-D-glucosaminide = heparan sulfate N-acetyl-alpha-D-glucosaminide polyanion
  Heparan sulfate alpha-D-glucosaminide = heparan sulfate alpha-D-glucosaminide polyanion
  Thrombospondin = any of thbs1b, THBS2, thbs3a, thbs4b
  PDGF A and B chains:ECM complex = complex of 2 PDGF A and B chains with retention motif, Extracellular matrix ligands
References, PMID: 9334164, 10508235, 1639841, 1311092, 8900172

(4) PDGF-BB clevage by Furin
Inputs: proPDGF-BB dimer [Golgi membrane]
Outputs: active PDGF-BB dimer [extracellular region] + 2 pdgfbb(1-81) [Golgi lumen]
Catalyst: FURIN [Golgi membrane], serine-type endopeptidase activity (EC 3.4.21.-)
Where:
  proPDGF-BB dimer = complex of 2 pdgfbb(1-241)
  active PDGF-BB dimer = complex of 2 pdgfbb(82-190)
References, PMID: 15207811, 10508235, 1639841, 12463163, 2842868, 16007151
Leads to: step 6

(5) PDGF-AB clevage by Furin
Inputs: proPDGF-AB dimer [Golgi membrane]
Outputs: PDGF A/B heterodimer [extracellular region] + pdgfbb(1-81) [Golgi lumen] + pdgfab(1-86) [Golgi lumen]
Catalyst: FURIN [Golgi membrane], serine-type endopeptidase activity (EC 3.4.21.-)
Where:
  proPDGF-AB dimer = complex of pdgfbb(1-241), pdgfab(1-196)
  PDGF A/B heterodimer = complex of pdgfab(87-196), pdgfbb(82-190)
References, PMID: 15207811, 10508235, 1639841, 12463163, 2842868, 16007151
Leads to: step 6

(6) PDGF dimer binds two receptors simultaneously
Inputs: 2 PDGFRA [plasma membrane] + Active PDGF dimers (AA, AB, BB) [extracellular region]
Outputs: PDGF:PDGF receptor dimer [plasma membrane]
Inhibitors (-): PDGFRA:olaratumab [plasma membrane] | PDGFR:type II PDGFR-binding TKIs [plasma membrane]
Where:
  Active PDGF dimers (AA, AB, BB) = any of active PDGF-AA dimer, active PDGF-BB dimer, PDGF A/B heterodimer
  PDGF:PDGF receptor dimer = complex of Alpha receptor homodimer, Active PDGF dimers (AA, AB, BB)
  Alpha receptor homodimer = complex of 2 PDGFRA
  PDGFRA:olaratumab = complex of PDGFRA, IMC-3G3 (9172)
  PDGFR:type II PDGFR-binding TKIs = complex of type II PDGFR-binding tyrosine kinase inhibitors, PDGFRA
  type II PDGFR-binding tyrosine kinase inhibitors = any of Inlyta®, dasatinib, imatinib, E7080, AB1010, AMN107, BIBF1120, AP24534, regorafenib, sorafenib, Sutent, DCC2618
  Inlyta® = axitinib [Guide to Pharmacology:5659]
  dasatinib = dasatinib [Guide to Pharmacology:5678]
  imatinib = imatinib [Guide to Pharmacology:5687]
  E7080 = lenvatinib [Guide to Pharmacology:7426]
  AB1010 = masitinib [Guide to Pharmacology:5656]
  AMN107 = nilotinib [Guide to Pharmacology:5697]
  BIBF1120 = nintedanib [Guide to Pharmacology:5936]
  AP24534 = ponatinib [Guide to Pharmacology:5890]
  regorafenib = regorafenib [Guide to Pharmacology:5891]
  sorafenib = sorafenib [Guide to Pharmacology:5711]
  Sutent = sunitinib [Guide to Pharmacology:5713]
  DCC2618 = ripretinib [Guide to Pharmacology:9175]
References, PMID: 23583652, 16436588, 17367763, 22933705, 16331269, 17604334, 20813817, 9739761, 21251937, 28435517, 25597754, 25328409, 17943726, 12538485, 18559524, 15615512, 29408302, 16474853, 29263244, 12369853
Leads to: step 7, step 10

(7) Autophosphorylation of PDGF alpha/beta receptors
Inputs: PDGF alpha/beta:PDGF AB and BB dimers [plasma membrane] + 23 ATP [cytosol]
Outputs: Phospho PDGF alpha-beta dimer:PDGF AB or BB dimers [plasma membrane] + 23 ADP [cytosol]
Catalyst: PDGF alpha/beta:PDGF AB and BB dimers [plasma membrane], protein tyrosine kinase activity (EC 2.7.10.2)
Where:
  PDGF alpha/beta:PDGF AB and BB dimers = complex of Alpha-Beta receptor heterodimer, PDGF AB or BB homodimers
  Alpha-Beta receptor heterodimer = complex of Ghost homologue of PDGFRB, PDGFRA
  PDGF AB or BB homodimers = any of active PDGF-BB dimer, PDGF A/B heterodimer
  Phospho PDGF alpha-beta dimer:PDGF AB or BB dimers = complex of PDGF AB or BB homodimers, Phospho-alpha-Phospho-beta receptor heterodimer
  Phospho-alpha-Phospho-beta receptor heterodimer = complex of Ghost homologue of p-12Y-PDGFRB, p-11Y-PDGFRA (pdgfra)
  p-11Y-PDGFRA (pdgfra): with O4'-phospho-L-tyrosine at 1018, O4'-phospho-L-tyrosine at 572, O4'-phospho-L-tyrosine at 574, O4'-phospho-L-tyrosine at 720, O4'-phospho-L-tyrosine at 731, O4'-phospho-L-tyrosine at 742, O4'-phospho-L-tyrosine at 754, O4'-phospho-L-tyrosine at 762, O4'-phospho-L-tyrosine at 768, O4'-phospho-L-tyrosine at 988, O4'-phospho-L-tyrosine at 849
References, PMID: 9739761
Leads to: step 8
Leads on, in another pathway, to: GRB2:SOS1 complex binds to the active receptor; STAT binds to the active receptor; SH2 domain of Src binds to the active receptor; Crk binds to the active PDGF receptor; Nck binds to the active PDGF receptor; PLC-gamma binds to the active receptor; PI3-kinase binds to the active receptor

(8) PTPN12 dephosphorylates PDGFRB at Y1021
Inputs: Phospho PDGF alpha-beta dimer:PDGF AB or BB dimers [plasma membrane] + 2 H2O [cytosol]
Outputs: Phospho PDGF alpha-beta dimer:PDGF AB or BB dimers dephosphorylated at Y1021 of PDGFRB [plasma membrane] + 2 Pi [cytosol]
Catalyst: PTPN12 [cytosol], protein tyrosine phosphatase activity (active unit: PTPN12) (EC 3.1.3.48)
Where:
  Phospho PDGF alpha-beta dimer:PDGF AB or BB dimers dephosphorylated at Y1021 of PDGFRB = complex of PDGF AB or BB homodimers, p-11Y-PDGFRA:p-11Y-PDGFRB
  p-11Y-PDGFRA:p-11Y-PDGFRB = complex of Ghost homologue of p-11Y-PDGFRB, p-11Y-PDGFRA (pdgfra)
References, PMID: 21376233

(9) PDGFRs bind type I TKI
Inputs: type I PDGFR-binding tyrosine kinase inhibitors [cytosol] + PDGF:PDGF receptor dimer [plasma membrane]
Outputs: PDGFR:type I PDGFR-binding TKIs [plasma membrane]
Where:
  type I PDGFR-binding tyrosine kinase inhibitors = any of GW 78603, ARO-002, BLU285
  GW 78603 = pazopanib [Guide to Pharmacology:5698]
  ARO-002 = crenolanib [Guide to Pharmacology:7882]
  BLU285 = avapritinib [Guide to Pharmacology:10368]
  PDGFR:type I PDGFR-binding TKIs = complex of type I PDGFR-binding tyrosine kinase inhibitors, PDGF:PDGF receptor dimer
References, PMID: 23583652, 29964125, 29093181, 28435517, 25597754, 25328409, 29408302

(10) Autophosphorylation of PDGF alpha receptors
Inputs: PDGF:PDGF receptor dimer [plasma membrane] + 22 ATP [cytosol]
Outputs: PDGF:Phospho-PDGF receptor dimer [plasma membrane] + 22 ADP [cytosol]
Catalyst: PDGF:PDGF receptor dimer [plasma membrane], protein tyrosine kinase activity (active unit: Alpha receptor homodimer) (EC 2.7.10.2)
Inhibitors (-): PDGFR:type I PDGFR-binding TKIs [plasma membrane]
Where:
  PDGF:Phospho-PDGF receptor dimer = complex of Phospho-alpha receptor homodimer, Active PDGF dimers (AA, AB, BB)
  Phospho-alpha receptor homodimer = complex of 2 p-11Y-PDGFRA (pdgfra)
References, PMID: 30389923, 29964125, 9739761, 29093181, 29137923, 29408302, 19564526
Leads on, in another pathway, to: GRB2:SOS1 complex binds to the active receptor; STAT binds to the active receptor; SH2 domain of Src binds to the active receptor; Crk binds to the active PDGF receptor; Nck binds to the active PDGF receptor; PLC-gamma binds to the active receptor; PI3-kinase binds to the active receptor

(11) Release of novel PDGFs as latent factors
Inputs: PDGF-C chain precursor dimer [Golgi membrane]
Outputs: PDGF-C chain precursor dimer [extracellular region]
References, PMID: 15207811
Leads to: step 12

(12) Extracellular processing of novel PDGFs
Inputs: PDGF-C chain precursor dimer
Outputs: PDGF-C chain dimer + 2 pdgfc(24-234)
Takes place in: extracellular region
Catalyst: serine-type endopeptidases involved in novel PDGF processing, serine-type endopeptidase activity (EC 3.4.21.-)
Where:
  PDGF-C chain dimer = complex of 2 pdgfc(235-345)
  serine-type endopeptidases involved in novel PDGF processing = any of PLAT(36-562), Plasmin
  Plasmin = complex of PLG(20-580) (plg), PLG(581-810) (plg)
References, PMID: 15207811

(13) PDGFRs bind type II TKI
Inputs: type II PDGFR-binding tyrosine kinase inhibitors [cytosol] + PDGFRA [plasma membrane]
Outputs: PDGFR:type II PDGFR-binding TKIs [plasma membrane]
References, PMID: 16436588, 17367763, 21251937, 17943726, 12538485, 18559524, 31085175, 15615512, 29137923, 16474853, 29408302, 29263244, 12369853

Genes (sub-pathways included) (35): 9172, F1QQ43, F8W5Z7, crk, crkl, grb2a, grb2b, hrasb, kras, nck1b, nck2a, nck2b, nras, pdgfab, pdgfbb, pdgfc, pdgfra, pik3ca, pik3cb, pik3r1, pik3r2, plat, plcg1, plg, ptpn12, sos1, spp1, src, stat1a, stat5a, stat5b, stat6, thbs1b, thbs3a, thbs4b

These steps make up the pathway: Signaling by PDGF
Reactome R-DRE-186797

Parent pathway: Signaling by Receptor Tyrosine Kinases
Child pathways:
- Downstream signal transduction

References, PMID: 15207811, 10508235, 9739761